AGORA2 Lactobacillus brevis KB290: Miscellaneous
Organism: Lactobacillus brevis KB290
11 reactions and 30 genes.
Reactions are grouped by the subsystem they have in other AGORA2 strains.

reaction | equation | compartment | EC | gene rule | PMID
AMDH: Amide hydrolase | Amide + Water <=> R total + Ammonium | cytoplasm | - | LVISKB_RS01225 or LVISKB_RS05520 or WP_051053398.1 or LVISKB_RS00905 or LVISKB_RS11715 or LVISKB_RS09790 or WP_041815552.1 or LVISKB_RS10960 or LVISKB_RS03585 or LVISKB_RS09020 | -
GLYALDPP: D-Glyceraldehyde 3-phosphate phosphatase | L-arginine + Glyceraldehyde 3-phosphate <=> proton + L-N2-(2-Carboxyethyl)arginine + hydrogenphosphate | cytoplasm | - | LVISKB_RS02430 or LVISKB_RS03885 or WP_011668145.1 or WP_041815178.1 | -
H2CO3D: Carboxylic Acid Dissociation | Carbon dioxide + Water <=> proton + Bicarbonate | cytoplasm | 4.2.1.1 | WP_041815752.1 or LVISKB_RS11595 | -
OHNADOR: alcohol:NAD+ oxidoreductase | 2-Hydroxymethylnaphthalene + Nicotinamide adenine dinucleotide <=> 2-Naphthaldehyde + proton + Nicotinamide adenine dinucleotide - reduced | cytoplasm | - | LVISKB_RS00555 or WP_041815855.1 or LVISKB_RS05495 or WP_011667636.1 or LVISKB_RS01230 or LVISKB_RS04770 | -
OHOR: alcohol:NAD+ oxidoreductase | 1-Hydroxymethylnaphthalene + Nicotinamide adenine dinucleotide <=> 1-Naphthaldehyde + proton + Nicotinamide adenine dinucleotide - reduced | cytoplasm | - | LVISKB_RS05495 or WP_011667636.1 or LVISKB_RS01230 or LVISKB_RS04770 or LVISKB_RS00555 or WP_041815855.1 | -
POHNADOR: primary_alcohol:NAD+ oxidoreductase | Primary alcohol + Nicotinamide adenine dinucleotide <=> Aldehyde + proton + Nicotinamide adenine dinucleotide - reduced | cytoplasm | - | WP_041815855.1 or LVISKB_RS00555 or LVISKB_RS04770 or WP_011667636.1 or LVISKB_RS05495 or LVISKB_RS01230 | -
PPH: [Acetyl-CoA carboxylase] phosphate phosphohydrolase | [Acetyl-CoA carboxylase] phosphate + Water <=> [Acetyl-CoA carboxylase] + proton + hydrogenphosphate | cytoplasm | - | WP_011668301.1 or WP_011668676.1 or WP_011667283.1 | -
PRDX: Peroxidase (Multiple Substrates) | Hydrogen peroxide + methanol => formaldehyde + 2 Water | cytoplasm | 1.11.1.21, 1.11.1.6, 1.11.1.7 | WP_011667631.1 or LVISKB_RS05315 or WP_011667093.1 | -
SOHOR: Secondary_alcohol:NAD+ oxidoreductase | Secondary alcohol + Nicotinamide adenine dinucleotide <=> proton + Ketone + Nicotinamide adenine dinucleotide - reduced | cytoplasm | - | LVISKB_RS01230 or WP_011667636.1 or LVISKB_RS05495 or LVISKB_RS04770 or LVISKB_RS00555 or WP_041815855.1 | -
r0610: CTP:D-Tagatose 6-Phosphate 1-Phosphotransferase | D-tagatofuranose 6-phosphate(2-) + CTP <=> D-tagatofuranose 1,6-bisphosphate(4-) + CDP + proton | cytoplasm | - | LVISKB_RS07265 or LVISKB_RS08260 | -
r0611: ITP:D-Tagatose 6-Phosphate 1-Phosphotransferase | D-tagatofuranose 6-phosphate(2-) + ITP(3-) <=> D-tagatofuranose 1,6-bisphosphate(4-) + proton + IDP(3-) | cytoplasm | - | LVISKB_RS07265 or LVISKB_RS08260 | -